Flywch1
Organism: Rattus norvegicus (translated from human by orthology)
Identifier: F7FDF2

Regulation collected from pathway and interaction resources:
1. A6KSF8 acts on Flywch1 [HPRD, PhosphoPoint, SPIKE; PMID 16169070]
2. Binding partners, no direction known: Setdb1 [HPRD, SPIKE; PMID 16169070]